1-deoxy-D-xylulose 5-phosphate biosynthesis in Helicobacter equorum

Class: Metabolic intermediate biosynthesis. Proteins placed by automatic annotation (unreviewed entries).

Sub-pathway: 1-deoxy-D-xylulose 5-phosphate from D-glyceraldehyde 3-phosphate and pyruvate
Step 1 of 1: 1-deoxy-D-xylulose-5-phosphate synthase (EC 2.2.1.7). Genes: dxs (CQA54_03535, A0A3D8ITV4)
  D-glyceraldehyde 3-phosphate + pyruvate + H(+) = 1-deoxy-D-xylulose 5-phosphate + CO2 [RHEA:12605]
